L-valine biosynthesis in Ethanoligenens harbinense YUAN-3

Class: Amino-acid biosynthesis. Proteins placed by automatic annotation (unreviewed entries).

Sub-pathway: L-valine from pyruvate
Step 1 of 4: acetolactate synthase (EC 2.2.1.6). Genes: Ethha_0929 (E6U3S1), Ethha_0181 (E6U6N5), Ethha_0182 (E6U6N6)
  2 pyruvate + H(+) = (2S)-2-acetolactate + CO2 [RHEA:25249]
Step 2 of 4: ketol-acid reductoisomerase (NADP(+)) (EC 1.1.1.86); ketol-acid reductoisomerase [NAD(P)(+)] (EC 1.1.1.383). Genes: ilvC (Ethha_0183, E6U6N7)
  (2R)-2,3-dihydroxy-3-methylbutanoate + NADP(+) = (2S)-2-acetolactate + NADPH + H(+) [RHEA:22068]
  (2R,3R)-2,3-dihydroxy-3-methylpentanoate + NADP(+) = (S)-2-ethyl-2-hydroxy-3-oxobutanoate + NADPH + H(+) [RHEA:13493]
Step 3 of 4: dihydroxy-acid dehydratase (EC 4.2.1.9). Genes: ilvD (Ethha_0153, E6U661)
  (2R)-2,3-dihydroxy-3-methylbutanoate = 3-methyl-2-oxobutanoate + H2O [RHEA:24809]
  (2R,3R)-2,3-dihydroxy-3-methylpentanoate = (S)-3-methyl-2-oxopentanoate + H2O [RHEA:27694]
Step 4 of 4: branched-chain-amino-acid transaminase (EC 2.6.1.42). Genes: Ethha_0709 (E6U2I7)
  L-isoleucine + 2-oxoglutarate = (S)-3-methyl-2-oxopentanoate + L-glutamate [RHEA:24801]
  L-valine + 2-oxoglutarate = 3-methyl-2-oxobutanoate + L-glutamate [RHEA:24813]
  L-leucine + 2-oxoglutarate = 4-methyl-2-oxopentanoate + L-glutamate [RHEA:18321]
